One subsystem of EMBL GEMs Agromyces italicus DSM 16388, a genome-scale metabolic model of Agromyces italicus DSM 16388: 5 reactions and 4 genes.
The model file names no subsystems; reactions are grouped by the subsystem or pathway that their identifiers have in BiGG, VMH, KEGG or MetaCyc, so a group may be only a fragment of its pathway.

1. Catechol 2 3 dioxygenase, EC 1.13.11.2
   O2 + Catechol => 2-Hydroxymuconate semialdehyde  (cytosol)
   Genes: WP_022890785.1

2. 2 Hydroxymuconate semialdehyde, EC 1.2.1.85
   H2O + NAD+ + 2-Hydroxymuconate semialdehyde => 3 H+ + NADH + 2-Hydroxymuconate  (cytosol)
   Genes: WP_022889301.1

3. 4 oxalocrotonate tautomerase, EC 5.3.2.6
   2-Hydroxymuconate <=> 4-oxalocrotonate  (cytosol)

4. 4 oxalocrotonate decarboxylase
   H+ + 4-oxalocrotonate => CO2 + 2-Oxopent-4-enoate  (cytosol)
   Genes: WP_022890042.1

5. 2 hydroxymuconic semi aldehyde, EC 3.7.1.9
   H2O + 2-Hydroxymuconate semialdehyde => Formate + 2 H+ + 2-Oxopent-4-enoate  (cytosol)
   Genes: WP_022888535.1

Subsystem: Aromatic Compounds Degradation, Toluene Pathway